# Vesicle trafficking > ER export trafficking > Coat protein II (COPII) coatomer machinery > coat protein recruiting

Organism: Chenopodium quinoa
Source: MapMan bin assignment (PLAZA 5.0)

Vesicle trafficking > ER export trafficking > Coat protein II (COPII) coatomer machinery > coat protein recruiting > small GTPase (Sar1) (7):
AUR62005277, AUR62011821, AUR62016134, AUR62024665, LOC110736766, LOC110738039, LOC110738062

Vesicle trafficking > ER export trafficking > Coat protein II (COPII) coatomer machinery > coat protein recruiting > guanyl-nucleotide exchange factor (Sec12) (1):
LOC110720428

Vesicle trafficking > ER export trafficking > Coat protein II (COPII) coatomer machinery > coat protein recruiting > Sar1-GTPase-regulating protein (Sec16) (7):
- LOC110721482 (protein transport protein SEC16B homolog)
- AUR62044032
- LOC110732785 (protein transport protein SEC16A homolog)
- LOC110739584 (protein transport protein SEC16A homolog)
- LOC110712862 (protein transport protein SEC16A homolog)
- LOC110694837 (protein transport protein SEC16B homolog)
- LOC110714426 (protein transport protein SEC16B homolog)

Identifier: 22.1.1.2
Parent bin: Vesicle trafficking > ER export trafficking > Coat protein II (COPII) coatomer machinery
Child terms with annotated genes: Vesicle trafficking > ER export trafficking > Coat protein II (COPII) coatomer machinery > coat protein recruiting > small GTPase (Sar1) (7); Vesicle trafficking > ER export trafficking > Coat protein II (COPII) coatomer machinery > coat protein recruiting > guanyl-nucleotide exchange factor (Sec12) (1); Vesicle trafficking > ER export trafficking > Coat protein II (COPII) coatomer machinery > coat protein recruiting > Sar1-GTPase-regulating protein (Sec16) (7)
